Cargo trafficking to the periciliary membrane

Organism: Caenorhabditis elegans
Source: Reactome R-CEL-5620920; GO: cilium assembly (GO:0060271)

Inferred computationally, by protein orthology, from the curated human pathway; names of forms and residue numbers follow that pathway's proteins.

Part of: Assembly of the 9+0 primary cilium
Child pathways:
- VxPx cargo-targeting to cilium
- Trafficking of myristoylated proteins to the cilium
- BBSome-mediated cargo-targeting to cilium

Evidence (PubMed): 20145001, 19081074, 9362062, 11384985, 17574030, 20399632, 20603001, 22139371, 20038682, 23567335, 22389062, 11684707, 23150559, 15314642, 22085962, 20530210, 22326026, 12169685, 15998802

Genes (sub-pathways included) (43): A0A2C9C3A4, F16C3.1, H09F14.1, K07C11.10, arf-5, arl-3, arl-6, bbs-1, bbs-2, bbs-4, bbs-5, bbs-8, bbs-9, che-6, cng-1, cng-2, cng-3, exoc-7, exoc-8, gbf-1, npr-16, npr-17, npr-18, npr-23, npr-24, npr-26, npr-28, osm-12, pkd-2, rab-11.1, rab-8, rabi-1, rfip-1, rpi-2, sec-10, sec-15, sec-3, sec-5, sec-6, sec-8, tax-2, tax-4, unc-119